Histidine biosynthesis I

Organism: Triticum dicoccoides
Source: Plant Reactome R-TDI-1119509; GO: L-histidine biosynthetic process (GO:0000105)

Inferred computationally, by protein orthology, from the curated rice pathway; names of forms and residue numbers follow that pathway's proteins.

Part of: Amino acid biosynthesis

Steps in order:

(1) ATP phosphoribosyltransferase
Equation: PRPP + ATP -> phosphoribosyl-ATP + PPi
Takes place in: plastid stroma
Enzyme or catalyst: TRIDC4BG055400, ATP phosphoribosyltransferase activity (EC 2.4.2.17)
Where:
  PRPP = 5-O-phosphono-alpha-D-ribofuranosyl diphosphate
  phosphoribosyl-ATP = 1-(5-phospho-D-ribosyl)-ATP
Leads to: step 2

(2) Phosphoribosyl-ATP pyrophosphatase
Equation: phosphoribosyl-ATP + H2O -> PPi + phosphoribosyl-AMP
Takes place in: plastid stroma
Enzyme or catalyst: Homologues of phosphoribosyl-ATP pyrophosphohydrolase (LOC_OS01G16940.1), phosphoribosyl-ATP diphosphatase activity (EC 3.6.1.31)
Where:
  phosphoribosyl-AMP = 1-(5-phospho-beta-D-ribosyl)-5'-AMP
  Homologues of phosphoribosyl-ATP pyrophosphohydrolase (LOC_OS01G16940.1) = any of TRIDC3AG026260, LOC119275857
Leads to: step 3

(3) Phosphoribosyl-AMP cyclohydrolase
Equation: phosphoribosyl-AMP + H2O -> phosphoribosylformiminoAICAR-phosphate
Takes place in: plastid stroma
Enzyme or catalyst: Homologues of phosphoribosyl-ATP pyrophosphohydrolase (LOC_OS01G16940.1), phosphoribosyl-AMP cyclohydrolase activity (EC 3.5.4.19)
Where:
  phosphoribosylformiminoAICAR-phosphate = 1-(5-phospho-beta-D-ribosyl)-5-[(5-phospho-beta-D-ribosylamino)methylideneamino]imidazole-4-carboxamide
Leads to: step 4

(4) N-(5'-phospho-D-ribosylformimino)-5-amino-1-(5''-phosphoribosyl)-4- imidazole carboxamide isomerase
Equation: phosphoribosylformiminoAICAR-phosphate -> phosphoribulosylformimino-AICAR-P
Takes place in: plastid stroma
Enzyme or catalyst: Homologues of 1-(5-phosphoribosyl)-5-((5-phosphoribosylamino)methylideneamino)imidazole-4-carboxamide isomerase (LOC_OS05G33260.1), 1-(5-phosphoribosyl)-5-[(5-phosphoribosylamino)methylideneamino]imidazole-4-carboxamide isomerase activity (EC 5.3.1.16)
Where:
  phosphoribulosylformimino-AICAR-P = 5-[(5-phospho-1-deoxy-D-ribulos-1-ylimino)methylamino]-1-(5-phospho-beta-D-ribosyl)imidazole-4-carboxamide
  Homologues of 1-(5-phosphoribosyl)-5-((5-phosphoribosylamino)methylideneamino)imidazole-4-carboxamide isomerase (LOC_OS05G33260.1) = any of TRIDC1AG037610, TRIDC1BG042800
Leads to: step 5

(5) Imidazoleglycerol phosphate synthase
Equation: phosphoribulosylformimino-AICAR-P + L-Gln -> D-erythro-imidazole-glycerol-phosphate + L-Glu + AICAR
Takes place in: plastid stroma
Enzyme or catalyst: Homologues of 1-(5-phosphoribosyl)-5-((5-phosphoribosylamino)methylideneamino)imidazole-4-carboxamide isomerase (LOC_OS05G33260.1), pentosyltransferase activity (EC 2.4.2)
Where:
  L-Gln = L-glutamine zwitterion
  D-erythro-imidazole-glycerol-phosphate = D-erythro-1-(imidazol-4-yl)glycerol 3-phosphate
  L-Glu = L-glutamate(1-)
  AICAR = 5-amino-1-(5-phospho-D-ribosyl)imidazole-4-carboxamide(2-)
Leads to: step 6

(6) Imidazoleglycerol-phosphate dehydratase
Equation: D-erythro-imidazole-glycerol-phosphate -> imidazole acetol-phosphate + H2O
Takes place in: plastid stroma
Enzyme or catalyst: Homologues of imidazoleglycerol-phosphate dehydratase (LOC_OS04G52710.1), imidazoleglycerol-phosphate dehydratase activity (EC 4.2.1.19)
Where:
  imidazole acetol-phosphate = 3-(imidazol-4-yl)-2-oxopropyl dihydrogen phosphate
  Homologues of imidazoleglycerol-phosphate dehydratase (LOC_OS04G52710.1) = any of TRIDC4BG012380, LOC119356474, LOC119365660
Leads to: step 7

(7) Histidinol-phosphate aminotransferase
Equation: imidazole acetol-phosphate + L-Glu -> L-histidinol-phosphate + 2OG
Takes place in: plastid stroma
Enzyme or catalyst: Homologues of histidinol-phosphate transferase (LOC_OS02G47940.1), L-histidinol-phosphate:2-oxoglutarate transaminase activity (EC 2.6.1.9)
Where:
  2OG = 2-oxoglutarate(2-)
  Homologues of histidinol-phosphate transferase (LOC_OS02G47940.1) = any of TRIDC6AG042130, TRIDC6BG049090
Leads to: step 8

(8) Histidinol-phosphatase
Equation: L-histidinol-phosphate + H2O -> L-histidinol + Pi
Takes place in: plastid stroma
Enzyme or catalyst: Homologues of inositol-phosphate phosphatase (LOC_OS07G09330.1), histidinol-phosphatase activity (EC 3.1.3.15)
Where:
  Homologues of inositol-phosphate phosphatase (LOC_OS07G09330.1) = any of TRIDC3BG028600, TRIDC3AG024550
Leads to: step 9

(9) Histidinol dehydrogenase
Equation: L-histidinol + NAD+ -> NADH + L-histidinal
Takes place in: plastid stroma
Enzyme or catalyst: Homologues of histidinol dehydrogenase (LOC_OS01G13190.1), histidinol dehydrogenase activity (EC 1.1.1.23)
Where:
  Homologues of histidinol dehydrogenase (LOC_OS01G13190.1) = any of LOC119364186, LOC119355058
Leads to: step 10

(10) Histidinol dehydrogenase
Equation: NAD+ [plastid stroma] + H2O [plastid stroma] + L-histidinal [plastid stroma] -> L-His [cytosol] + NADH [plastid stroma]
Enzyme or catalyst: Homologues of histidinol dehydrogenase (LOC_OS01G13190.1) [plastid stroma], histidinol dehydrogenase activity (EC 1.1.1.23)
Where:
  L-His = L-histidine zwitterion

Members (14): LOC119275857, LOC119355058, LOC119356474, LOC119364186, LOC119365660, TRIDC1AG037610, TRIDC1BG042800, TRIDC3AG024550, TRIDC3AG026260, TRIDC3BG028600, TRIDC4BG012380, TRIDC4BG055400, TRIDC6AG042130, TRIDC6BG049090